Lipopolysaccharide biosynthesis in Trabulsiella guamensis ATCC 49490

Class: Bacterial outer membrane biogenesis. Proteins placed by automatic annotation (unreviewed entries).

Member: 3-deoxy-manno-octulosonate-8-phosphatase (EC 3.1.3.45). Genes: kdsC (GTGU_03852, A0A084ZSA7)
  3-deoxy-alpha-D-manno-2-octulosonate-8-phosphate + H2O = 3-deoxy-alpha-D-manno-oct-2-ulosonate + phosphate [RHEA:11500]
Member: 3-deoxy-8-phosphooctulonate synthase (EC 2.5.1.55). Genes: kdsA (GTGU_00369, A0A085APN7)
  D-arabinose 5-phosphate + phosphoenolpyruvate + H2O = 3-deoxy-alpha-D-manno-2-octulosonate-8-phosphate + phosphate [RHEA:14053]
Member: UDP-glucuronic acid oxidase (UDP-4-keto-hexauronic acid decarboxylating) (EC 1.1.1.305); UDP-4-amino-4-deoxy-L-arabinose formyltransferase (EC 2.1.2.13). Genes: arnA (GTGU_03177, A0A085A2L0)
  UDP-alpha-D-glucuronate + NAD(+) = UDP-beta-L-threo-pentopyranos-4-ulose + CO2 + NADH [RHEA:24702]
  UDP-4-amino-4-deoxy-beta-L-arabinose + (6R)-10-formyltetrahydrofolate = UDP-4-deoxy-4-formamido-beta-L-arabinose + (6S)-5,6,7,8-tetrahydrofolate + H(+) [RHEA:24706]
Member: UDP-4-amino-4-deoxy-L-arabinose aminotransferase (EC 2.6.1.87). Genes: arnB (GTGU_03179, A0A085A2L2)
  UDP-4-amino-4-deoxy-beta-L-arabinose + 2-oxoglutarate = UDP-beta-L-threo-pentopyranos-4-ulose + L-glutamate [RHEA:24710]
Member: undecaprenyl-phosphate 4-deoxy-4-formamido-L-arabinose transferase (EC 2.4.2.53). Genes: arnC (GTGU_03178, A0A085A2L1)
  UDP-4-deoxy-4-formamido-beta-L-arabinose + di-trans,octa-cis-undecaprenyl phosphate = 4-deoxy-4-formamido-alpha-L-arabinopyranosyl di-trans,octa-cis-undecaprenyl phosphate + UDP [RHEA:27722]
Member: 4-deoxy-4-formamido-L-arabinose-phosphoundecaprenol deformylase (EC 3.5.1.n3). Genes: arnD (GTGU_03176, A0A085A2K9)
  4-deoxy-4-formamido-alpha-L-arabinopyranosyl di-trans,octa-cis-undecaprenyl phosphate + H2O = 4-amino-4-deoxy-alpha-L-arabinopyranosyl di-trans,octa-cis-undecaprenyl phosphate + formate [RHEA:27734]
Member: Kdo2-lipid IVA acyltransferase (EC 2.3.1.241). Genes: htrB (GTGU_00937, A0A085AGP8)
  an alpha-Kdo-(2->4)-alpha-Kdo-(2->6)-lipid IVA + a fatty acyl-[ACP] = an alpha-Kdo-(2->4)-alpha-Kdo-(2->6)-(acyl)-lipid IVA + holo-[ACP] [RHEA:69396]
Member: acyl-Kdo2-lipid IVA acyltransferase (EC 2.3.1.243). Genes: msbB (GTGU_00201, A0A085ARV7)
  an alpha-Kdo-(2->4)-alpha-Kdo-(2->6)-(acyl)-lipid IVA + a fatty acyl-[ACP] = an alpha-Kdo-(2->4)-alpha-Kdo-(2->6)-lipid A + holo-[ACP] [RHEA:69400]
Member: Kdo2-lipid IVA palmitoleoyltransferase (EC 2.3.1.242). Genes: lpxP (GTGU_00226, A0A085ARJ6)
  an alpha-Kdo-(2->4)-alpha-Kdo-(2->6)-lipid IVA + a fatty acyl-[ACP] = an acyl-alpha-Kdo-(2->4)-alpha-Kdo-(2->6)-lipid IVA + holo-[ACP] [RHEA:74287]
Member: Kdo2-lipid A phosphotransferase (EC 2.7.4.29). Genes: yeiU (GTGU_01175, A0A085AFI9)
  an alpha-Kdo-(2->4)-alpha-Kdo-(2->6)-lipid A + di-trans,octa-cis-undecaprenyl diphosphate = an alpha-D-Kdo-(2->4)-alpha-D-Kdo-(2->6)-lipid A 1-diphosphate + di-trans,octa-cis-undecaprenyl phosphate [RHEA:74291]
Other members. Genes: arnF (GTGU_03173, A0A085A2K6), arnE (GTGU_03174, A0A085A2K7)
